Selenocompound metabolism - Erwinia sp. E602
KEGG pathway erwe00450
Organism: Erwinia sp. E602 (Prokaryotes > Bacteria > Enterobacteria > Erwinia)
Genes are placed on KEGG's reference pathway by orthology. The organism may not use every step.
Class: Metabolism > Metabolism of other amino acids

Reactions
  L-Selenocysteine => L-Alanine + Hydrogen selenide. L-Selenocysteine + Reduced acceptor <=> Hydrogen selenide + L-Alanine + Acceptor (R03599, EC 4.4.1.16). Catalysed by cysteine desulfurase / selenocysteine lyase: sufS (GKQ23_11205).
  L-Seryl-tRNA(Sec) + Selenophosphoric acid => L-Selenocysteinyl-tRNA(Sec). L-Seryl-tRNA(Sec) + Selenophosphoric acid <=> L-Selenocysteinyl-tRNA(Sec) + Orthophosphate (R08219, EC 2.9.1.1). Catalysed by L-seryl-tRNA(Ser) seleniumtransferase: GKQ23_20920.
  Selenate => Adenylyl selenate. ATP + Selenate <=> Diphosphate + Adenylyl selenate (R04929, EC 2.7.7.4). Catalysed by sulfate adenylyltransferase subunit 1: cysN (GKQ23_05855); sulfate adenylyltransferase subunit 2: cysD (GKQ23_05850).
  L-Selenocysteine => L-Selenocystathionine. O-Phosphorylhomoserine + L-Selenocysteine <=> L-Selenocystathionine + Orthophosphate (R04944, EC 2.5.1.48). Catalysed by cystathionine gamma-synthase: metB (GKQ23_22765).
  L-Selenocystathionine => Selenohomocysteine. L-Selenocystathionine + H2O <=> Selenohomocysteine + Ammonia + Pyruvate (R04941, EC 4.4.1.13). Catalysed by cysteine-S-conjugate beta-lyase: metC (GKQ23_04455); cysteine-S-conjugate beta-lyase: GKQ23_10300, GKQ23_14180.
  Selenohomocysteine => L-Selenomethionine. Selenohomocysteine + 5-Methyltetrahydropteroyltri-L-glutamate <=> L-Selenomethionine + Tetrahydropteroyltri-L-glutamate (R09365, EC 2.1.1.13, 2.1.1.14). Catalysed by 5-methyltetrahydrofolate--homocysteine methyltransferase: metH (GKQ23_22015); 5-methyltetrahydropteroyltriglutamate--homocysteine methyltransferase: GKQ23_12220, metE (GKQ23_22370).
  L-Selenomethionine => Methaneselenol. L-Selenomethionine + H2O <=> Methaneselenol + Ammonia + 2-Oxobutanoate (R04770, EC 4.4.1.11). Catalysed by methionine-gamma-lyase: GKQ23_19645.
  L-Selenomethionine => Selenomethionyl-tRNA(Met). ATP + L-Selenomethionine + tRNA(Met) <=> AMP + Diphosphate + Selenomethionyl-tRNA(Met) (R04773, EC 6.1.1.10). Catalysed by methionyl-tRNA synthetase: metG (GKQ23_08870).
  L-Selenocysteine => L-Selenocystathionine. O-Succinyl-L-homoserine + L-Selenocysteine <=> L-Selenocystathionine + Succinate (R04946, EC 2.5.1.48). Catalysed by cystathionine gamma-synthase: metB.
  Selenite => Hydrogen selenide. Hydrogen selenide + 3 NADP+ + 3 H2O <=> Selenite + 3 NADPH + 5 H+ (R03596, EC 1.8.1.9). Catalysed by thioredoxin reductase (NADPH): trxB (GKQ23_16355).
  Methylselenic acid => Methaneselenol. 2 NADPH + 2 H+ + Methylselenic acid <=> 2 NADP+ + 2 H2O + Methaneselenol (R09372, EC 1.8.1.9). Catalysed by thioredoxin reductase (NADPH): trxB.
